A KEGG organism pathway
Organism: Carassius auratus (goldfish) (Eukaryotes > Animals > Fishes > Cypriniformes) (part 2 of 3)
The steps and any description are KEGG's general ones. This genome's genes are matched to them by orthology.

Genes
113046609: voltage-dependent calcium channel gamma-4 [K04869]
113046695: fibroblast growth factor 21-like [K22429]
113046737: cyclic AMP-dependent transcription factor ATF-4 [K04374]
113046740: uncharacterized protein LOC113046740 [K04359]
maptb (113046791): microtubule-associated protein tau-like isoform X1 [K04380]
113046804: growth factor receptor-bound protein 2 [K04364]
113046837: serine\/threonine-protein kinase TAO2-like isoform X1 [K04429; EC 2.7.11.1]
nlk1 (113046840): serine\/threonine-protein kinase NLK2-like [K04468; EC 2.7.11.24]
ngfra (113046849): tumor necrosis factor receptor superfamily member 16 [K02583]
mapk8ip3 (113046900): C-Jun-amino-terminal kinase-interacting protein 3 isoform X1 [K04436]
113046907: voltage-dependent calcium channel beta-1 [K04862]
113046915: GTPase KRas [K07827]
113046943: heat shock 70 kDa protein-like [K03283]
113046944: heat shock 70 kDa protein-like [K03283]
113046945: heat shock 70 kDa protein [K03283]
113046952: mitogen-activated protein kinase 1-like [K04371; EC 2.7.11.24]
cacna1ia (113047001): voltage-dependent calcium channel T type alpha-1I [K04856]
113047004: mitogen-activated protein kinase kinase kinase 14-like isoform X1 [K04466; EC 2.7.11.25]
113047007: Ras-related C3 botulinum toxin substrate 2 [K07860]
113047012: voltage-dependent calcium channel gamma-2 [K04867]
113047024: fibroblast growth factor 21-like [K22429]
113047101: protein kinase C alpha type-like isoform X1 [K02677; EC 2.7.11.13]
113047227: mitogen-activated protein kinase kinase kinase 3-like [K04421; EC 2.7.11.25]
113047236: mitogen-activated protein kinase kinase kinase 3-like isoform X1 [K04421; EC 2.7.11.25]
113047256: ras-related protein R-Ras-like [K07830]
113047258: heat shock 70 kDa protein-like [K03283]
113047268: heat shock 70 kDa protein-like [K03283]
113047295: protein kinase C beta type isoform X1 [K19662; EC 2.7.11.13]
113047296: voltage-dependent calcium channel gamma-3 [K04868]
113047409: mitogen-activated protein kinase 1-like [K04371; EC 2.7.11.24]
cacng5b (113047567): voltage-dependent calcium channel gamma-5 [K04870]
rac1b (113047578): ras-related C3 botulinum toxin substrate 1 [K04392]
113047664: insulin [K04526]
113047804: serine\/threonine-protein kinase B-raf-like isoform X1 [K04365; EC 2.7.11.1]
113047808: growth factor receptor-bound protein 2 [K04364]
113047857: neurotrophin 3 [K04356]
113047958: uncharacterized protein LOC113047958 [K04359]
113047963: mitogen-activated protein kinase 12-like [K04441; EC 2.7.11.24]
113047964: mitogen-activated protein kinase 11-like isoform X1 [K04441; EC 2.7.11.24]
113048009: serine\/threonine-protein kinase TAO2-like isoform X1 [K04429; EC 2.7.11.1]
113048037: insulin-like growth factor 1 [K05459]
113048084: tyrosine-protein phosphatase non-receptor type 5-like isoform X1 [K04458; EC 3.1.3.48]
113048094: voltage-dependent calcium channel L type alpha-1C [K04850]
cacna2d1a (113048112): voltage-dependent calcium channel alpha-2/delta-1 [K04858]
hgfa (113048114): hepatocyte growth factor-like [K05460]
113048121: ras-related protein Rap-1b [K07836]
113048151: microtubule-associated protein tau-like isoform X1 [K04380]
113048300: KIT ligand [K05461]
113048508: dual specificity protein phosphatase 16-like [K04459; EC 3.1.3.16, 3.1.3.48]
113048526: mitogen-activated protein kinase 12-like [K04441; EC 2.7.11.24]
113048528: mitogen-activated protein kinase 11-like isoform X1 [K04441; EC 2.7.11.24]
113048545: fibroblast growth factor 23-like [K22428]
113048546: vascular endothelial growth factor A-A-like isoform X1 [K05448]
113048556: fibroblast growth factor 6-like [K04358]
113048743: serine/threonine-protein phosphatase 2B regulatory subunit [K06268]
tp53 (113048774): cellular tumor antigen p53 isoform X1 [K04451]
113048783: ribosomal protein S6 kinase alpha-3-like isoform X1 [K04373; EC 2.7.11.1]
113048951: serine\/threonine-protein kinase TAO3-like [K04429; EC 2.7.11.1]
113049036: TNF receptor-associated factor 2-like [K03173; EC 2.3.2.27]
113049048: MADS-box transcription enhancer factor 2C [K04454]
rasa1a (113049055): Ras GTPase-activating protein 1 [K04352]
113049073: insulin [K04526]
113049086: evolutionarily conserved signaling intermediate in Toll pathway, mitochondrial-like [K04405]
cacna1ba (113049304): voltage-dependent calcium channel N type alpha-1B [K04849]
taok3b (113049338): serine\/threonine-protein kinase TAO3-like [K04429; EC 2.7.11.1]
hspb15 (113049353): alpha-crystallin A chain-like [K04455]
araf (113049421): serine\/threonine-protein kinase A-Raf-like [K08845; EC 2.7.11.1]
rras2 (113049467): ras-related protein R-Ras2 [K07830]
tradd (113049493): tumor necrosis factor receptor type 1-associated DEATH domain protein [K03171]
rasgrf2b (113049618): ras-specific guanine nucleotide-releasing factor 2 isoform X1 [K12326]
113049835: BDNF\/NT-3 growth factors receptor-like [K04360; EC 2.7.10.1]
113049861: TNF receptor-associated factor 2-like isoform X1 [K03173; EC 2.3.2.27]
113049908: voltage-dependent calcium channel gamma-1 [K04866]
113049909: voltage-dependent calcium channel gamma-5 [K04870]
113049910: protein kinase C alpha type isoform X1 [K02677; EC 2.7.11.13]
113049916: serine\/threonine-protein phosphatase 2B catalytic subunit alpha isoform-like isoform X1 [K04348; EC 3.1.3.16]
fgf5 (113050013): fibroblast growth factor 5-like [K04358]
113050125: guanine nucleotide-binding protein subunit alpha-12-like [K04346]
113050158: voltage-dependent calcium channel T type alpha-1H [K04855]
ddit3 (113050182): DNA damage-inducible transcript 3 [K04452]
cacna2d2a (113050207): voltage-dependent calcium channel alpha-2/delta-2 [K04859]
113050237: angiopoietin 1 [K05465]
113050282: nerve growth factor, beta [K02582]
113050326: ephrin type-A receptor 2-like [K05103; EC 2.7.10.1]
113050427: transforming growth factor, alpha [K08774]
113050659: ras-related C3 botulinum toxin substrate 1-like [K04392]
113050665: growth arrest and DNA damage-inducible protein GADD45 alpha-like [K04402]
113050668: guanine nucleotide-binding protein G(I)\/G(S)\/G(O) subunit gamma-12-like [K04347]
113050680: growth factor receptor-bound protein 2 [K04364]
113050765: voltage-dependent calcium channel beta-4 [K04865]
113050870: mitogen-activated protein kinase kinase kinase 2-like [K04420; EC 2.7.11.25]
113050915: receptor tyrosine-protein kinase erbB-3-like isoform X1 [K05084; EC 2.7.10.1]
113050932: mitogen-activated protein kinase kinase kinase 20-like isoform X1 [K04424; EC 2.7.11.25]
gng14 (113050939): guanine nucleotide-binding protein G(I)\/G(S)\/G(O) subunit gamma-12-like [K04347]
113050978: artemin [K25415]
pdgfab (113050994): platelet-derived growth factor subunit A-like isoform X1 [K04359]
113051336: TNF receptor-associated factor 6 isoform X1 [K03175; EC 2.3.2.27]
113051344: insulin-like growth factor II [K13769]
113051345: GTPase HRas-like [K02833]
113051365: cAMP-dependent protein kinase catalytic subunit alpha-like [K04345; EC 2.7.11.11]
113051488: nuclear factor of activated T-cells, cytoplasmic 3 [K17333]
113051551: brain-derived neurotrophic factor [K04355]
113051631: tyrosine-protein phosphatase non-receptor type 5-like [K18018; EC 3.1.3.48]
113051720: voltage-dependent calcium channel beta-2 [K04863]
113051726: RAS guanyl-releasing protein 2-like [K12361]
mapk8ip1b (113051733): C-Jun-amino-terminal kinase-interacting protein 1 isoform X1 [K04434]
113051789: fibroblast growth factor 3-like [K04358]
113051790: fibroblast growth factor 4B-like [K04358]
113051989: insulin-like growth factor 1 receptor [K05087; EC 2.7.10.1]
113052020: ras-related protein R-Ras2 [K07830]
113052073: beta-arrestin [K04439]
113052311: tumor necrosis factor receptor type 1-associated DEATH domain protein [K03171]
113052508: voltage-dependent calcium channel gamma-4 [K04869]
113052532: voltage-dependent calcium channel gamma-1 [K04866]
113052691: ephrin-A5b-like isoform X1 [K05462]
113052773: inhibitor of nuclear factor kappa-B kinase subunit beta-like isoform X1 [K07209; EC 2.7.11.10]
113052915: interleukin 1 receptor type I [K04386]
113052923: mitogen-activated protein kinase kinase kinase 13-like [K04422; EC 2.7.11.25]
113053030: receptor tyrosine-protein kinase erbB-4-like [K05085; EC 2.7.10.1]
113053042: TGF-beta receptor type-2-like isoform X1 [K04388; EC 2.7.11.30]
113053056: voltage-dependent calcium channel beta-4 [K04865]
113053213: Ras-related protein M-Ras [K07831]
113053272: ras-related C3 botulinum toxin substrate 1-like [K04392]
113053283: voltage-dependent calcium channel gamma-5 [K04870]
113053289: protein kinase C alpha type-like isoform X1 [K02677; EC 2.7.11.13]
113053495: serine\/threonine-protein kinase NLK2-like [K04468; EC 2.7.11.24]
113053517: mitogen-activated protein kinase kinase kinase 20-like [K04424; EC 2.7.11.25]
113053545: cyclic AMP-dependent transcription factor ATF-2 [K04450]
113053683: mitogen-activated protein kinase kinase kinase 12-like [K04423; EC 2.7.11.25]
113053706: cAMP-dependent protein kinase catalytic subunit alpha-like isoform X1 [K04345; EC 2.7.11.11]
113053710: interleukin 1 receptor type I [K04386]
fgf9 (113053774): fibroblast growth factor 4-like [K04358]
dusp3b (113053889): dual specificity protein phosphatase 3-like [K17614; EC 3.1.3.16, 3.1.3.48]
113053942: glial cell derived neurotrophic factor [K05452]
113053991: mitogen-activated protein kinase kinase kinase 1-like isoform X1 [K04416; EC 2.7.11.25]
113054211: beta-arrestin [K04439]
113054243: fibroblast growth factor 18-like [K04358]
113054264: serine\/threonine-protein phosphatase 2B catalytic subunit gamma isoform-like isoform X1 [K04348; EC 3.1.3.16]
nf1b (113054488): neurofibromin 1 [K08052]
113054578: fibroblast growth factor receptor 1-A-like isoform X1 [K04362; EC 2.7.10.1]
113054616: Ras GTPase-activating protein 1 [K04352]
113054619: MADS-box transcription enhancer factor 2C [K04454]
113054665: interleukin-1 beta-like [K04519]
113054687: interleukin-1 beta-like [K04519]
rasgrf2a (113054730): Ras-specific guanine nucleotide-releasing factor 2 [K12326]
113054745: glial cell derived neurotrophic factor [K05452]
113054921: dual specificity protein phosphatase 7-like [K04459; EC 3.1.3.16, 3.1.3.48]
raf1b (113054940): RAF proto-oncogene serine/threonine-protein kinase isoform X1 [K04366; EC 2.7.11.1]
prkacb (113054947): cAMP-dependent protein kinase catalytic subunit beta [K04345; EC 2.7.11.11]
113054957: Ras-related protein Rap-1A [K04353]
113055063: ephrin-A2-like isoform X1 [K05462]
113055074: MAP kinase-interacting serine\/threonine-protein kinase 1-like [K04372; EC 2.7.11.1]
113055097: mitogen-activated protein kinase 14B-like isoform X1 [K04441; EC 2.7.11.24]
113055149: neurturin [K25414]
113055153: growth arrest and DNA damage-inducible protein GADD45 beta-like [K04402]
map2k4a (113055203): dual specificity mitogen-activated protein kinase kinase 4 isoform X1 [K04430; EC 2.7.12.2]
113055239: MAP kinase-activated protein kinase 2-like [K04443; EC 2.7.11.1]
113055291: vascular endothelial growth factor C/D [K05449]
113055300: mitogen-activated protein kinase kinase kinase kinase 3-like isoform X1 [K04406; EC 2.7.11.1]
113055310: voltage-dependent calcium channel P/Q type alpha-1A [K04344]
113055334: MAP kinase-activated protein kinase 2-like [K04444; EC 2.7.11.1]
113055466: cell division control protein 42 homolog isoform X1 [K04393]
113055474: voltage-dependent calcium channel alpha-2/delta-3 [K04860]
113055476: voltage-dependent calcium channel L type alpha-1D [K04851]
113055503: ETS domain-containing protein Elk-4 [K04376]
113055513: cell division control protein 42 homolog isoform X1 [K04393]
113055545: ETS domain-containing protein Elk-4 [K04376]
113055995: dual specificity mitogen-activated protein kinase kinase 6 [K04433; EC 2.7.12.2]
113056113: mitogen-activated protein kinase kinase kinase 8-like [K04415; EC 2.7.11.25]
113056141: protein phosphatase 1B-like isoform X1 [K04461; EC 3.1.3.16]
113056200: fibroblast growth factor 23-like [K22428]
113056268: fibroblast growth factor 23-like [K22428]
113056299: receptor tyrosine-protein kinase erbB-2-like [K05083; EC 2.7.10.1]
ngfrb (113056305): tumor necrosis factor receptor superfamily member 16 [K02583]
rac1a (113056320): ras-related C3 botulinum toxin substrate 1-like [K04392]
mapta (113056385): microtubule-associated protein tau-like isoform X1 [K04380]
mapk7 (113056399): mitogen-activated protein kinase 7-like isoform X1 [K04464; EC 2.7.11.24]
taok2b (113056417): serine\/threonine-protein kinase TAO2-like isoform X1 [K04429; EC 2.7.11.1]
rac3b (113056438): Ras-related C3 botulinum toxin substrate 3 [K07861]
mapk8b (113056448): mitogen-activated protein kinase 8 isoform X1 [K04440; EC 2.7.11.24]
113056686: fibroblast growth factor receptor 2-like isoform X1 [K05093; EC 2.7.10.1]
113056691: fibroblast growth factor receptor 2 isoform X1 [K05093; EC 2.7.10.1]
map3k4 (113056767): mitogen-activated protein kinase kinase kinase 4-like isoform X1 [K04428; EC 2.7.11.25]
map3k9 (113056779): mitogen-activated protein kinase kinase kinase 9-like [K04417; EC 2.7.11.25]
sos2 (113056783): son of sevenless homolog 2 [K03099]
fgf8a (113056836): fibroblast growth factor 8 isoform X1 [K04358]
mapk8a (113056870): mitogen-activated protein kinase 8B isoform X1 [K04440; EC 2.7.11.24]
ppm1aa (113056884): protein phosphatase 1A isoform X1 [K04457; EC 3.1.3.16]
113056958: proto-oncogene tyrosine-protein kinase receptor Ret-like isoform X1 [K05126; EC 2.7.10.1]
113056969: inhibitor of nuclear factor kappa-B kinase subunit alpha-like [K04467; EC 2.7.11.10]
map3k21 (113057020): mitogen-activated protein kinase kinase kinase 21-like isoform X1 [K17534; EC 2.7.11.25]
cdc25b (113057050): M-phase inducer phosphatase 1-like isoform X1 [K05866; EC 3.1.3.48]
113057063: fibroblast growth factor receptor 3 isoform X1 [K05094; EC 2.7.10.1]
lamtor3 (113057079): ragulator complex protein LAMTOR3 [K04370]
113057112: RAC-gamma serine\/threonine-protein kinase [K04456; EC 2.7.11.1]
113057118: protein phosphatase 1B-like [K04461; EC 3.1.3.16]
ptprr (113057180): tyrosine-protein phosphatase non-receptor type 5-like [K04458; EC 3.1.3.48]
nfkb2 (113057315): nuclear factor of kappa light polypeptide gene enhancer in B-cells 2 [K04469]
113057326: ribosomal protein S6 kinase alpha-2 [K04373; EC 2.7.11.1]
113057414: serine/threonine-protein phosphatase 2B regulatory subunit [K06268]
113057428: nuclear factor of activated T-cells, cytoplasmic 1 [K04446]
113057582: Rap guanine nucleotide exchange factor 2 [K08018]
113057632: nuclear factor NF-kappa-B p105 subunit [K02580]
113057688: serine\/threonine-protein phosphatase 2B catalytic subunit alpha isoform-like isoform X1 [K04348; EC 3.1.3.16]
113057751: vascular endothelial growth factor receptor kdr-like [K05096; EC 2.7.10.1]
113057766: platelet derived growth factor C/D [K05450]
113057995: platelet derived growth factor C/D [K05450]
fgf2 (113058100): fibroblast growth factor 2-like [K18497]
113058159: fibroblast growth factor 20-like [K04358]
113058184: transforming growth factor beta-1-like [K13375]
113058185: serine\/threonine-protein phosphatase 5-like [K04460; EC 3.1.3.16]
113058247: fibroblast growth factor 6-like [K04358]
113058295: mitogen-activated protein kinase 11-like [K04441; EC 2.7.11.24]
113058303: vascular endothelial growth factor A-A-like isoform X1 [K05448]
relb (113058334): transcription factor RelB [K09253]
hspa8b (113058379): heat shock cognate 71 kDa protein [K03283]
113058474: C-crk adapter molecule crk [K04438]
113058498: serine\/threonine-protein kinase TAO1-like [K04429; EC 2.7.11.1]
113058569: serine\/threonine-protein kinase NLK-like [K04468; EC 2.7.11.24]
113058583: protein phosphatase 1A-like [K04457; EC 3.1.3.16]
113058632: MDS1 and EVI1 complex locus protein EVI1-A-like isoform X1 [K04462; EC 2.1.1.367]
113058674: neurofibromin 1 [K08052]
113058803: interleukin 1 receptor accessory protein [K04723]
113058810: platelet derived growth factor C/D [K05450]
113059059: ephrin-A1-like [K05462]
kitlgb (113059146): KIT ligand [K05461]
113059196: stathmin-like [K04381]
113059227: TGF-beta receptor type-2-like [K04388; EC 2.7.11.30]
113059262: high affinity nerve growth factor receptor-like [K03176; EC 2.7.10.1]
113059311: TGF-beta receptor type-2-like [K04388; EC 2.7.11.30]
akt3b (113059652): RAC-gamma serine\/threonine-protein kinase-like [K04456; EC 2.7.11.1]
113059793: vascular endothelial growth factor A-A isoform X1 [K05448]
tgfb2 (113059794): transforming growth factor beta-2 [K13376]
113059931: fibroblast growth factor 6-like [K04358]
113059935: protein kinase C alpha type-like isoform X1 [K19663; EC 2.7.11.13]
113059936: voltage-dependent calcium channel gamma-8 [K04873]
113059937: voltage-dependent calcium channel gamma-7 [K04872]
113059942: voltage-dependent calcium channel gamma-6 [K04871]
113060152: tumor necrosis factor receptor superfamily member 1A [K03158]
113060208: tumor necrosis factor receptor superfamily member 16 [K02583]
113060223: ephrin-A4-like isoform X1 [K05462]
113060426: proto-oncogene protein c-fos [K04379]
113060431: transforming growth factor beta-3 [K13377]
113060478: ribosomal protein S6 kinase alpha-5-like isoform X1 [K04445; EC 2.7.11.1]
113060531: placenta growth factor [K16859]
113060924: serine\/threonine-protein kinase B-raf-like isoform X1 [K04365; EC 2.7.11.1]
113061336: fibroblast growth factor 7-like [K04358]
113061348: fibroblast growth factor 7-like [K04358]
pak1 (113061434): serine\/threonine-protein kinase PAK 1-like [K04409; EC 2.7.11.1]
113061451: dual specificity mitogen-activated protein kinase kinase 1-like [K04368; EC 2.7.12.2]
113061625: Ras-specific guanine nucleotide-releasing factor 1 [K04349]
113061670: mitogen-activated protein kinase kinase kinase 10-like [K04418; EC 2.7.11.25]
113061684: RAS guanyl-releasing protein 1-like isoform X1 [K04350]
113061711: Ras GTPase-activating protein 2 [K08053]
113061850: RAC-beta serine\/threonine-protein kinase [K04456; EC 2.7.11.1]
dusp8b (113061900): dual specificity protein phosphatase 8-like [K04459; EC 3.1.3.16, 3.1.3.48]
113062221: ephrin-A3-like [K05462]
113062222: ephrin-A1-like [K05462]
113062298: angiopoietin 1 [K05465]
cacna1c (113062313): voltage-dependent calcium channel L type alpha-1C [K04850]
pla2g4c (113062352): cytosolic phospholipase A2 gamma-like [K16342; EC 3.1.1.4]
cacna2d4a (113062385): voltage-dependent calcium channel subunit alpha-2/delta-4 isoform X1 [K04861]
113062545: TGF-beta receptor type-2-like [K04388; EC 2.7.11.30]
113062550: voltage-dependent calcium channel alpha-2/delta-1 [K04858]
113062562: TGF-beta receptor type-2-like [K04388; EC 2.7.11.30]
daxx (113062594): death-associated protein 6 [K02308]
113062743: tumor necrosis factor ligand superfamily member 6-like [K04389]
113062779: mitogen-activated protein kinase kinase kinase 7-like isoform X1 [K04427; EC 2.7.11.25]
igf1 (113062844): insulin-like growth factor 1 [K05459]
113062903: serine\/threonine-protein kinase B-raf isoform X1 [K04365; EC 2.7.11.1]
pla2g4ab (113062962): cytosolic phospholipase A2-like [K16342; EC 3.1.1.4]
113063047: transcription factor AP-1 [K04448]
113063074: protein max-like isoform X1 [K04453]
113063276: ras-related protein Rap-1b [K07836]
113063319: platelet-derived growth factor receptor alpha-like [K04363; EC 2.7.10.1]
113063320: mast\/stem cell growth factor receptor kita-like isoform X1 [K05091; EC 2.7.10.1]
113063322: vascular endothelial growth factor receptor 2-like [K05098; EC 2.7.10.1]
113063364: protein phosphatase 1A-like [K04457; EC 3.1.3.16]
113063485: TAK1-binding protein 2 [K04404]
113063497: mitogen-activated protein kinase kinase kinase 5-like isoform X1 [K04426; EC 2.7.11.25]
113063657: growth arrest and DNA damage-inducible protein GADD45 gamma-like [K04402]
csf1rb (113063849): macrophage colony-stimulating factor 1 receptor-like isoform X1 [K05090; EC 2.7.10.1]
113063892: mitogen-activated protein kinase kinase kinase kinase 2-like [K04414; EC 2.7.11.1]
113063983: serine\/threonine-protein kinase TAO1-B-like [K04429; EC 2.7.11.1]
113064006: mitogen-activated protein kinase 9-like isoform X1 [K04440; EC 2.7.11.24]
113064066: serine\/threonine-protein phosphatase 2B catalytic subunit alpha isoform-like isoform X1 [K04348; EC 3.1.3.16]
113064078: RAS guanyl-releasing protein 2-like [K12361]
113064115: voltage-dependent calcium channel N type alpha-1B [K04849]
113064189: C-crk adapter molecule crk [K04438]
113064191: mitogen-activated protein kinase 11-like isoform X1 [K04441; EC 2.7.11.24]
113064198: dual specificity mitogen-activated protein kinase kinase 7-like isoform X1 [K04431; EC 2.7.12.2]
113064204: vascular endothelial growth factor A-A-like isoform X1 [K05448]
113064208: fibroblast growth factor 10-like [K04358]
113064216: dual specificity protein phosphatase 4-like [K04459; EC 3.1.3.16, 3.1.3.48]
113064223: ephrin-A5b-like [K05462]
113064224: growth arrest and DNA damage-inducible protein GADD45 gamma-like [K04402]
113064247: protein phosphatase 1A-like [K04457; EC 3.1.3.16]
113064252: transforming growth factor beta-1-like [K13375]
113064357: snake venom vascular endothelial growth factor toxin ICPP-like [K05448]
113064358: snake venom vascular endothelial growth factor toxin ICPP-like [K05448]
mapk10 (113064388): mitogen-activated protein kinase 10 isoform X1 [K04440; EC 2.7.11.24]
113064606: fibroblast growth factor 22-like [K04358]
113064665: serine\/threonine-protein kinase PAK 2-like isoform X1 [K04410; EC 2.7.11.1]
113064746: insulin receptor-like [K04527; EC 2.7.10.1]
mrasb (113064769): Ras-related protein M-Ras [K07831]
113064850: dual specificity protein phosphatase 16-like [K04459; EC 3.1.3.16, 3.1.3.48]
113064928: dual specificity mitogen-activated protein kinase kinase 2-like [K04369; EC 2.7.12.2]
113065075: adenylate cyclase, terminal-differentiation specific-like isoform X1 [K17386]
113065082: dual specificity protein phosphatase 5-like [K04459; EC 3.1.3.16, 3.1.3.48]
pdgfaa (113065132): platelet-derived growth factor subunit A-like isoform X1 [K04359]
113065136: persephin [K25416]
113065161: serum response factor [K04378]
113065449: receptor tyrosine-protein kinase erbB-3-like isoform X1 [K05084; EC 2.7.10.1]
113065454: voltage-dependent calcium channel beta-3 [K04864]
113065615: nuclear receptor subfamily 4 group A member 1 [K04465]
113066038: transcriptional regulator Myc-1-like [K04377]
113066211: ribosomal protein S6 kinase alpha-3 isoform X1 [K04373; EC 2.7.11.1]
113066258: receptor-type tyrosine-protein kinase FLT3-like [K05092; EC 2.7.10.1]
113066260: vascular endothelial growth factor receptor 1-like isoform X1 [K05096; EC 2.7.10.1]
113066300: mitogen-activated protein kinase kinase kinase 3-like [K04421; EC 2.7.11.25]
myd88 (113066302): myeloid differentiation primary response protein MyD88 [K04729]
113066355: TGF-beta receptor type-1-like [K04674; EC 2.7.11.30]
113066361: TGF-beta receptor type-1-like [K04674; EC 2.7.11.30]
113066745: KIT ligand [K05461]
dusp6 (113066747): dual specificity protein phosphatase 6-like [K21946; EC 3.1.3.16, 3.1.3.48]
113066757: hepatocyte growth factor receptor-like isoform X1 [K05099; EC 2.7.10.1]
cacna2d4b (113066767): voltage-dependent calcium channel alpha-2/delta-4 [K04861]
113066868: fibroblast growth factor 4B-like [K04358]
113067076: GTPase KRas [K07827]
113067095: dual specificity protein phosphatase 8-like isoform X1 [K04459; EC 3.1.3.16, 3.1.3.48]
igf2b (113067106): insulin-like growth factor II [K13769]
113067263: nuclear factor of activated T-cells, cytoplasmic 3 [K17333]
hrasa (113067303): GTPase HRas-like [K02833]
113067655: platelet-derived growth factor subunit A-like isoform X1 [K04359]
113067676: cAMP-dependent protein kinase catalytic subunit alpha isoform X1 [K04345; EC 2.7.11.11]
113067838: dual specificity mitogen-activated protein kinase kinase 4-like isoform X1 [K04430; EC 2.7.12.2]
gdnfb (113067923): glial cell derived neurotrophic factor [K05452]
113067970: fibroblast growth factor 10-like [K04358]
113068008: TNF receptor-associated factor 2-like [K03173; EC 2.3.2.27]
hspb1 (113068050): heat shock protein beta-1-like [K04455]
mapk1 (113068089): mitogen-activated protein kinase 1-like [K04371; EC 2.7.11.24]
113068095: neurotrophin 3 [K04356]
dusp7 (113068170): dual specificity protein phosphatase 7-like [K04459; EC 3.1.3.16, 3.1.3.48]
113068343: stathmin-like isoform X1 [K04381]
113068524: dual specificity protein phosphatase 10-like [K20216; EC 3.1.3.16, 3.1.3.48]
raf1a (113068641): RAF proto-oncogene serine\/threonine-protein kinase-like isoform X1 [K04366; EC 2.7.11.1]
113068846: tumor necrosis factor receptor superfamily member 1A [K03158]
epha2b (113068915): ephrin type-A receptor 2-like [K05103; EC 2.7.10.1]
113068944: receptor tyrosine-protein kinase erbB-3-like isoform X1 [K05084; EC 2.7.10.1]
113069063: LOW QUALITY PROTEIN: mitogen-activated protein kinase kinase kinase 21-like [K17534; EC 2.7.11.25]
113069111: inhibitor of nuclear factor kappa-B kinase subunit gamma [K07210]
flna (113069138): filamin-A-like [K04437]
113069191: fibroblast growth factor 5-like [K04358]
113069357: Ras-related protein Rap-1A [K04353]
113069366: cAMP-dependent protein kinase catalytic subunit alpha-like [K04345; EC 2.7.11.11]
113069393: mitogen-activated protein kinase 14B isoform X1 [K04441; EC 2.7.11.24]
113069546: fibroblast growth factor 18-like [K04358]
113069556: macrophage colony-stimulating factor 1 receptor-like [K05090; EC 2.7.10.1]
113069557: platelet-derived growth factor receptor beta-like isoform X1 [K05089; EC 2.7.10.1]
113069654: voltage-dependent calcium channel T type alpha-1H [K04855]
113069794: cytosolic phospholipase A2 gamma-like [K16342; EC 3.1.1.4]
113069861: transcription factor AP-1 [K04448]
113069921: LOW QUALITY PROTEIN: MAP kinase-interacting serine\/threonine-protein kinase 2-like [K04372; EC 2.7.11.1]
113069937: fibroblast growth factor 8b-like [K04358]
ppp3cca (113069972): serine\/threonine-protein phosphatase 2B catalytic subunit gamma isoform-like isoform X1 [K04348; EC 3.1.3.16]
113070110: fibroblast growth factor receptor 4-like isoform X1 [K05095; EC 2.7.10.1]
113070145: cytosolic phospholipase A2 gamma-like [K16342; EC 3.1.1.4]
113070146: cytosolic phospholipase A2 gamma-like [K16342; EC 3.1.1.4]
113070147: cytosolic phospholipase A2 gamma-like [K16342; EC 3.1.1.4]
113070154: cytosolic phospholipase A2 gamma-like [K16342; EC 3.1.1.4]
113070166: voltage-dependent calcium channel T type alpha-1G [K04854]
113070174: cytosolic phospholipase A2 gamma-like isoform X1 [K16342; EC 3.1.1.4]
113070191: cytosolic phospholipase A2 gamma-like [K16342; EC 3.1.1.4]
113070198: cytosolic phospholipase A2 gamma-like isoform X1 [K16342; EC 3.1.1.4]
113070215: cytosolic phospholipase A2 gamma-like [K16342; EC 3.1.1.4]
113070226: insulin-like growth factor 1 receptor isoform X1 [K05087; EC 2.7.10.1]
113070457: protein kinase C beta type-like isoform X1 [K19662; EC 2.7.11.13]
cacnb3b (113070524): voltage-dependent calcium channel beta-3 [K04864]
june (113070627): transcription factor AP-1 [K04448]
tek (113070658): angiopoietin-1 receptor [K05121; EC 2.7.10.1]
cacna1fa (113070706): voltage-dependent calcium channel L type alpha-1F [K04853]
113070759: dual specificity protein phosphatase 2-like [K04459; EC 3.1.3.16, 3.1.3.48]
113070798: cytosolic phospholipase A2 gamma-like [K16342; EC 3.1.1.4]
113070986: fibroblast growth factor 17-like [K04358]
113071384: mitogen-activated protein kinase kinase kinase kinase 3-like isoform X1 [K04414; EC 2.7.11.1]
113071472: evolutionarily conserved signaling intermediate in Toll pathway, mitochondrial-like [K04405]
taok3a (113071540): serine/threonine-protein kinase TAO3 isoform X1 [K04429; EC 2.7.11.1]
nras (113071752): GTPase NRas [K07828]
113071774: vascular endothelial growth factor C/D [K05449]
113071830: fibroblast growth factor 23-like [K22428]
113071832: fibroblast growth factor 6-like [K04358]
113071890: growth arrest and DNA damage-inducible protein GADD45 gamma-like [K04402]
113072016: mitogen-activated protein kinase 1 [K04371; EC 2.7.11.24]
113072089: Ras-related protein Rap-1A [K04353]
113072537: receptor tyrosine-protein kinase erbB-3-like isoform X1 [K05084; EC 2.7.10.1]
113072565: mitogen-activated protein kinase 8 interacting protein 1 [K04434]
113072681: receptor tyrosine-protein kinase erbB-4-like [K05085; EC 2.7.10.1]
113072739: voltage-dependent calcium channel beta-2 [K04863]
113072847: fibroblast growth factor 10-like [K04358]
113073052: hepatocyte growth factor-like [K05460]
113073053: voltage-dependent calcium channel alpha-2/delta-1 [K04858]
mapk8ip2 (113073070): mitogen-activated protein kinase 8 interacting protein 2 [K04435]
113073168: mitogen-activated protein kinase 8 interacting protein 2 [K04435]
113073269: TNF receptor-associated factor 2-like isoform X1 [K03173; EC 2.3.2.27]
113073440: heat shock protein beta-1-like [K04455]
113073488: insulin [K04526]
113073661: neurotrophin 3 [K04356]
113073664: TNF receptor-associated factor 2-like isoform X1 [K03173; EC 2.3.2.27]
113073833: voltage-dependent calcium channel gamma-6 [K04871]
113073834: voltage-dependent calcium channel gamma-8 [K04873]
113073835: voltage-dependent calcium channel gamma-7 [K04872]
113073881: voltage-dependent calcium channel gamma-8 [K04873]
113073882: voltage-dependent calcium channel gamma-6 [K04871]
113074058: TNF receptor-associated factor 2-like [K03173; EC 2.3.2.27]
113074136: mitogen-activated protein kinase 13-like [K04441; EC 2.7.11.24]
113074153: ETS domain-containing protein Elk-1 [K04375]
113074180: voltage-dependent calcium channel N type alpha-1B [K04849]
113074643: heat shock cognate 71 kDa protein-like [K03283]
113074954: caspase-3-like [K02187; EC 3.4.22.56]
113074955: caspase-3-like [K02187; EC 3.4.22.56]
113075031: fibroblast growth factor 22-like [K04358]
113075225: serine\/threonine-protein kinase TAO3-like [K04429; EC 2.7.11.1]
113075281: serine\/threonine-protein kinase PAK 2-like isoform X1 [K04410; EC 2.7.11.1]
113075367: heat shock protein beta-1-like [K04455]
113075408: serine\/threonine-protein kinase NLK-like [K04468; EC 2.7.11.24]
113075416: serine\/threonine-protein kinase PAK 2-like isoform X1 [K04410; EC 2.7.11.1]

The pathway described above: MAPK signaling pathway - Carassius auratus (goldfish)
KEGG pathway caua04010
